MAPK signaling pathway - fly - Bombyx mori (domestic silkworm)
KEGG pathway bmor04013
Organism: Bombyx mori (domestic silkworm) (Eukaryotes > Animals > Insects > Lepidoptera)
Projected from a reference pathway through KEGG orthologs, so not all of it need apply to this organism.
Class: Environmental Information Processing > Signal transduction

## Interactions and regulation (reference wiring, genes placed by orthology)
* Key: -> activation, -| inhibition, => induced expression, =| repressed expression, --- binding, -+- dissociation, ..> indirect effect, -/- lost interaction, ... state change.
* vn -> Egfr
* Egfr -> Shc; dos
* Shc -> Sos
* Sos -> Ras85D
* Ras85D -> raf
* raf --- 14-3-3zeta
* raf phosphorylates Dsor1
* Dsor1 phosphorylates rl
* rl -| cic; Gro/101743676 [GRO]; aop (phosphorylation)
* rl phosphorylates pnt
* pnt => pros
* Gro/101743676 [GRO] =| 101739052 [NR2E1]; hkb
* cic =| 101739052 [NR2E1]; hkb
* aop =| pros; 101747006 [LZ]
* 101747006 [LZ] => pros
* torso/101743525 [TOR] -> Shc; dos; csw/101736863 [PTPN11]
* csw/101736863 [PTPN11] -> drk; dos
* drk -> dos; Sos
* vap -| Ras85D
* 101745956 [KRN] -> Egfr
* sev -> drk; dos; csw/101736863 [PTPN11]
* sty -| drk
* sty -> RasGAP1
* RasGAP1 -| Ras85D
* mts dephosphorylates ksr and raf
* ksr --- 14-3-3zeta
* PTP-ER -| rl (dephosphorylation)
* msk -> rl
* edl -| pnt; aop
* emb -| aop
* 101736301 [SIAH1]/101735671 [SIAH1] --- ebi
* 101736301 [SIAH1]/101735671 [SIAH1] -> eff
* eff -| 101740816 [TTK] (ubiquitination)
* 101740816 [TTK] =| 101747006 [LZ]
* Src42A phosphorylates Dok
* Dok -> Shark
* Shark ..> msn
* msn phosphorylates slpr and Tak1
* msn --- 100862757 [TRAF6]
* 100862757 [TRAF6] --- Tak1
* Tak1 phosphorylates hep and Mkk4
* Mkk4 phosphorylates bsk
* bsk phosphorylates Jra
* bsk -| aop (phosphorylation)
* aop =| dpp; chic
* Jra --- kay
* hep phosphorylates bsk
* slpr phosphorylates hep
* Src64B phosphorylates Dok
* 101746370 [RREB1] -| the complex of Jra + kay
* the complex of Jra + kay => dpp; chic
* raw -| the complex of Jra + kay
* wgn -> 100862757 [TRAF6]
* RhoL/Mtl/101736734 [RAC1] -> msn; slpr
* alph -| slpr; Tak1 (dephosphorylation)
* Cka --- bsk; hep; Jra; kay
* CYLD -> 100862757 [TRAF6]
* Tab2 --- 100862757 [TRAF6]; Tak1
* Mekk1 phosphorylates lic/119630817 [MAP2K3]
* lic/119630817 [MAP2K3] phosphorylates P38mapk
* P38mapk phosphorylates Atf-2 and Mef2
* P38mapk => 101735390 [TBX2] (indirect effect)
* Atf-2 => Duox
* Mef2 => Sod2
* Ask1 phosphorylates lic/119630817 [MAP2K3]
* Tak1 phosphorylates lic/119630817 [MAP2K3]
* slpr phosphorylates lic/119630817 [MAP2K3]
* dpp -> tkv
* tkv ..> P38mapk

## Genes
* tsl (101738782): torso-like protein isoform X3 [K12377]
* 101744755: torso-like protein [K12377]
* torso (100322874): tyrosine-protein kinase receptor torso [K12378; EC 2.7.10.1]
* 101743525: tyrosine-protein kinase receptor torso [K12378; EC 2.7.10.1]
* aos (101740423): protein giant-lens isoform X2 [K02104]
* vn (101741910): protein vein [K16690]
* 101745956: pro-epidermal growth factor [K16691]
* Egfr (101741679): epidermal growth factor receptor isoform X2 [K04361; EC 2.7.10.1]
* sev (101746593): proto-oncogene tyrosine-protein kinase ROS isoform X1 [K05088; EC 2.7.10.1]
* Shc (101739196): SHC-transforming protein 1 [K06279]
* drk (100862763): DRK protein [K04364]
* dos (101746155): uncharacterized protein LOC101746155 isoform X2 [K20231]
* csw (101737822): tyrosine-protein phosphatase non-receptor type 11 [K07293; EC 3.1.3.48]
* 101736863: tyrosine-protein phosphatase corkscrew [K07293; EC 3.1.3.48]
* Sos (101736570): protein son of sevenless isoform X1 [K03099]
* sty (101741873): protein sprouty [K17383]
* Ras85D (692520): ras-like protein 1 [K07827]
* vap (101743695): ras GTPase-activating protein 1 [K04352]
* RasGAP1 (101738793): GTPase-activating protein isoform X2 [K12380]
* raf (100529216): raf kinase, effector of Ras [K04365; EC 2.7.11.1]
* 14-3-3zeta (692854): 14-3-3 protein zeta [K16197]
* mts (101737820): serine/threonine-protein phosphatase 2A catalytic subunit beta isoform [K04382; EC 3.1.3.16]
* ksr (101737901): kinase suppressor of Ras 2 isoform X1 [K18529; EC 2.7.11.1]
* Dsor1 (692467): MAP kinse-ERK kinase [K04368; EC 2.7.12.2]
* rl (692466): extracellular regulated MAP kinase [K04371; EC 2.7.11.24]
* PTP-ER (101736712): uncharacterized protein LOC101736712 [K20220; EC 3.1.3.48]
* msk (101736825): importin-7 isoform X2 [K20223]
* cic (101744813): putative transcription factor capicua [K20225]
* 101739052: nuclear receptor subfamily 2 group E member 1 isoform X1 [K08545]
* 101743676: protein groucho isoform X8 [K04497]
* Gro (100188955): groucho [K04497]
* hkb (101735539): zinc finger protein 184 [K12379]
* pnt (101745606): ETS-like protein pointed isoform X1 [K02678]
* aop (101736934): ets DNA-binding protein pokkuri-like [K03211]
* edl (101737739): ets DNA-binding protein pokkuri [K20232]
* emb (101740002): exportin-1 [K14290]
* 101740816: protein tramtrack, beta isoform isoform X2 [K09237]
* 101736301: E3 ubiquitin-protein ligase SIAH1A-like [K04506; EC 2.3.2.27]
* 101735671: cysteine and histidine-rich protein 1 isoform X1 [K04506; EC 2.3.2.27]
* ebi (101745860): F-box-like/WD repeat-containing protein TBL1XR1 [K04508]
* eff (101738264): ubiquitin-conjugating enzyme E2-17 kDa [K06689; EC 2.3.2.23]
* 101747006: runt-related transcription factor 3 isoform X1 [K20214]
* pros (100302610): homeobox protein prospero isoform X1 [K20211]
* wgn (101743831): tumor necrosis factor receptor superfamily member wengen [K16679]
* Dok (101746363): uncharacterized protein LOC101746363 [K20234]
* Src42A (100862655): tyrosine-protein kinase Src42A-like [K08892; EC 2.7.10.2]
* Src64B (101739984): tyrosine-protein kinase Src64B isoform X2 [K05704; EC 2.7.10.2]
* Shark (101742601): tyrosine-protein kinase Shark [K17512; EC 2.7.10.2]
* msn (101735425): serine/threonine-protein kinase mig-15 isoform X3 [K08840; EC 2.7.11.1]
* RhoL (101746381): ras-like GTP-binding protein RhoL [K04392]
* Mtl (101739651): ras-related C3 botulinum toxin substrate 1 [K04392]
* 101736734: ras-related protein Rac1 [K04392]
* 100862757: TRAF6 [K03175; EC 2.3.2.27]
* CYLD (101741316): ubiquitin carboxyl-terminal hydrolase CYLD isoform X4 [K08601; EC 3.4.19.12]
* Tab2 (101743924): uncharacterized protein LOC101743924 isoform X3 [K04404]
* slpr (101740276): mitogen-activated protein kinase kinase kinase 11 isoform X1 [K04417; EC 2.7.11.25]
* Tak1 (101744000): mitogen-activated protein kinase kinase kinase 7 isoform X1 [K04427; EC 2.7.11.25]
* alph (101740492): protein phosphatase 1B [K04461; EC 3.1.3.16]
* hep (100862753): mkk7 [K04431; EC 2.7.12.2]
* Mkk4 (101735877): dual specificity mitogen-activated protein kinase kinase 4 [K04430; EC 2.7.12.2]
* bsk (100126162): c-Jun NH2-terminal kinase [K04440; EC 2.7.11.24]
* Cka (101742459): striatin-3 isoform X1 [K17608]
* Jra (101736835): transcription factor jun-D [K04448]
* kay (101743155): transcription factor kayak, isoforms D/sro isoform X1 [K09031]
* 101746370: ras-responsive element-binding protein 1 [K20210]
* raw (101738615): uncharacterized protein LOC101738615 isoform X2 [K20235]
* dpp (100270781): decapentaplegic precursor [K04662]
* chic (692652): profilin [K05759]
* tkv (101741200): bone morphogenetic protein receptor type-1B isoform X1 [K13578; EC 2.7.11.30]
* Mekk1 (101743223): mitogen-activated protein kinase kinase kinase 4 isoform X1 [K04428; EC 2.7.11.25]
* Ask1 (100529210): protein kinase ASK1 [K04426; EC 2.7.11.25]
* lic (101744017): LOW QUALITY PROTEIN: dual specificity mitogen-activated protein kinase kinase 6 [K04432; EC 2.7.12.2]
* 119630817: dual specificity mitogen-activated protein kinase kinase 6-like [K04432; EC 2.7.12.2]
* P38mapk (692545): p38 map kinase [K04441; EC 2.7.11.24]
* Atf-2 (100862750): atf2 [K04450]
* Duox (101742234): dual oxidase-like precursor [K13411; EC 1.6.3.1, 1.11.1.-]
* 101735390: optomotor-blind protein isoform X1 [K10176]
* Mef2 (692449): myocyte enhancing factor 2 isoform A [K09260]
* Sod2 (692736): Mn superoxide dismutase [K04564; EC 1.15.1.1]
